One subsystem of EMBL GEMs Hydrogenovibrio halophilus DSM 15072, a genome-scale metabolic model of Hydrogenovibrio halophilus DSM 15072: 3 reactions and 3 genes.
The model file names no subsystems; reactions are grouped by the subsystem or pathway that their identifiers have in BiGG, VMH, KEGG or MetaCyc, so a group may be only a fragment of its pathway.

1. Inorganic diphosphatase, EC 3.6.1.1
   H2O + Diphosphate => H+ + 2 Phosphate  (cytosol)
   Genes: WP_019894344.1 or WP_019896371.1

2. Inorganic triphosphatase, EC 3.6.1.25
   H2O + Inorganic triphosphate => H+ + Phosphate + Diphosphate  (cytosol)
   Genes: WP_019896371.1

3. Phosphoenolpyruvate carboxylase, EC 4.1.1.31
   CO2 + H2O + Phosphoenolpyruvate => H+ + Oxaloacetate + Phosphate  (cytosol)
   Genes: WP_019896152.1

Subsystem: Anaplerotic Reactions